Solute transport > primary active transport > ABC superfamily > ABC2 family > subfamily ABCA transporter
Marchantia polymorpha, MapMan bin assignment (PLAZA 5.0)

Identifier: 24.1.3.2.1
Parent bin: Solute transport > primary active transport > ABC superfamily > ABC2 family

Genes assigned to this bin (5):
- Mapoly0101s0011
- Mapoly0078s0053
- Mapoly0165s0010
- Mapoly0049s0026
- Mapoly0165s0002
